CTP biosynthesis via salvage pathway in Operophtera brumata

Class: Pyrimidine metabolism. Proteins placed by automatic annotation (unreviewed entries).

Sub-pathway: CTP from cytidine
Step 1 of 3: uridine/cytidine kinase (EC 2.7.1.48). Genes: OBRU01_10907 (A0A0L7LBM3)
  cytidine + ATP = CMP + ADP + H(+) [RHEA:24674]
  uridine + ATP = UMP + ADP + H(+) [RHEA:16825]

Not placed at a step:
Other members. Genes: OBRU01_24500 (A0A0L7KM03)
